Aminoacyl-tRNA biosynthesis - Candidatus Nitrospira neomarina
KEGG pathway nneo00970
Organism: Candidatus Nitrospira neomarina (Prokaryotes > Bacteria > Nitrospirota > Nitrospira)
Projected from a reference pathway through KEGG orthologs, so not all of it need apply to this organism.
Only part of this genome's gene assignments is listed here.
Class: Genetic Information Processing > Translation

Reactions
* L-Tyrosine => L-Tyrosyl-tRNA(Tyr). ATP + L-Tyrosine + tRNA(Tyr) <=> AMP + Diphosphate + L-Tyrosyl-tRNA(Tyr) (R02918, EC 6.1.1.1). Catalysed by tyrosyl-tRNA synthetase: tyrS (PQG83_06630).
* L-Alanine => L-Alanyl-tRNA. ATP + L-Alanine + tRNA(Ala) <=> AMP + Diphosphate + L-Alanyl-tRNA (R03038, EC 6.1.1.7). Catalysed by alanyl-tRNA synthetase: alaS (PQG83_04325).
* L-Arginine => L-Arginyl-tRNA(Arg). ATP + L-Arginine + tRNA(Arg) <=> AMP + Diphosphate + L-Arginyl-tRNA(Arg) (R03646, EC 6.1.1.19). Catalysed by arginyl-tRNA synthetase: argS (PQG83_11245).
* L-Asparagine => L-Asparaginyl-tRNA(Asn). ATP + L-Asparagine + tRNA(Asn) <=> AMP + Diphosphate + L-Asparaginyl-tRNA(Asn) (R03648, EC 6.1.1.22). Catalysed by asparaginyl-tRNA synthetase: asnS (PQG83_17635).
* L-Asparaginyl-tRNA(Asn) => L-Aspartyl-tRNA(Asn). L-Asparaginyl-tRNA(Asn) + L-Glutamate + Orthophosphate + ADP <=> L-Aspartyl-tRNA(Asn) + L-Glutamine + ATP + H2O (R04212, EC 6.3.5.6). Catalysed by aspartyl-tRNA(Asn)/glutamyl-tRNA(Gln) amidotransferase subunit A: gatA (PQG83_05990); aspartyl-tRNA(Asn)/glutamyl-tRNA(Gln) amidotransferase subunit B: gatB (PQG83_05975); aspartyl-tRNA(Asn)/glutamyl-tRNA(Gln) amidotransferase subunit C: gatC (PQG83_06000).
* L-Cysteine => L-Cysteinyl-tRNA(Cys). ATP + L-Cysteine + tRNA(Cys) <=> AMP + Diphosphate + L-Cysteinyl-tRNA(Cys) (R03650, EC 6.1.1.16). Catalysed by cysteinyl-tRNA synthetase: cysS (PQG83_13770).
* L-Glutamine => Glutaminyl-tRNA. ATP + L-Glutamine + tRNA(Gln) <=> AMP + Diphosphate + Glutaminyl-tRNA (R03652, EC 6.1.1.18). Catalysed by glutaminyl-tRNA synthetase: PQG83_08830.
* Glutaminyl-tRNA => L-Glutamyl-tRNA(Gln). Glutaminyl-tRNA + L-Glutamate + Orthophosphate + ADP <=> L-Glutamyl-tRNA(Gln) + L-Glutamine + ATP + H2O (R03905, EC 6.3.5.7). Catalysed by aspartyl-tRNA(Asn)/glutamyl-tRNA(Gln) amidotransferase subunit A: gatA; aspartyl-tRNA(Asn)/glutamyl-tRNA(Gln) amidotransferase subunit B: gatB; aspartyl-tRNA(Asn)/glutamyl-tRNA(Gln) amidotransferase subunit C: gatC.
* Glycine => Glycyl-tRNA(Gly). ATP + Glycine + tRNA(Gly) <=> AMP + Diphosphate + Glycyl-tRNA(Gly) (R03654, EC 6.1.1.14). Catalysed by glycyl-tRNA synthetase alpha chain: PQG83_09295; glycyl-tRNA synthetase beta chain: glyS (PQG83_09290).
* L-Histidine => L-Histidyl-tRNA(His). ATP + L-Histidine + tRNA(His) <=> AMP + Diphosphate + L-Histidyl-tRNA(His) (R03655, EC 6.1.1.21). Catalysed by histidyl-tRNA synthetase: hisS (PQG83_15550).
* L-Isoleucine => L-Isoleucyl-tRNA(Ile). ATP + L-Isoleucine + tRNA(Ile) <=> AMP + Diphosphate + L-Isoleucyl-tRNA(Ile) (R03656, EC 6.1.1.5). Catalysed by isoleucyl-tRNA synthetase: ileS (PQG83_11570).
* L-Leucine => L-Leucyl-tRNA. ATP + L-Leucine + tRNA(Leu) <=> AMP + Diphosphate + L-Leucyl-tRNA (R03657, EC 6.1.1.4). Catalysed by leucyl-tRNA synthetase: leuS (PQG83_17245).
* L-Lysine => L-Lysyl-tRNA. ATP + L-Lysine + tRNA(Lys) <=> AMP + Diphosphate + L-Lysyl-tRNA (R03658, EC 6.1.1.6). Catalysed by lysyl-tRNA synthetase, class II: lysS (PQG83_19050).
* L-Methionine => L-Methionyl-tRNA. ATP + L-Methionine + tRNA(Met) <=> AMP + Diphosphate + L-Methionyl-tRNA (R03659, EC 6.1.1.10). Catalysed by methionyl-tRNA synthetase: metG (PQG83_20350).
* L-Methionyl-tRNA + 10-Formyltetrahydrofolate <=> Tetrahydrofolate + N-Formylmethionyl-tRNA (R03940, EC 2.1.2.9). Catalysed by methionyl-tRNA formyltransferase: fmt (PQG83_13865).
* L-Phenylalanine => L-Phenylalanyl-tRNA(Phe). ATP + L-Phenylalanine + tRNA(Phe) <=> AMP + Diphosphate + L-Phenylalanyl-tRNA(Phe) (R03660, EC 6.1.1.20). Catalysed by phenylalanyl-tRNA synthetase alpha chain: PQG83_15720; phenylalanyl-tRNA synthetase beta chain: pheT (PQG83_15715).
* L-Proline => L-Prolyl-tRNA(Pro). ATP + L-Proline + tRNA(Pro) <=> AMP + Diphosphate + L-Prolyl-tRNA(Pro) (R03661, EC 6.1.1.15). Catalysed by prolyl-tRNA synthetase: PQG83_09385.
* L-Serine => L-Seryl-tRNA(Ser). ATP + L-Serine + tRNA(Ser) <=> AMP + Diphosphate + L-Seryl-tRNA(Ser) (R03662, EC 6.1.1.11). Catalysed by seryl-tRNA synthetase: serS (PQG83_05230).
* L-Threonine => L-Threonyl-tRNA(Thr). ATP + L-Threonine + tRNA(Thr) <=> AMP + Diphosphate + L-Threonyl-tRNA(Thr) (R03663, EC 6.1.1.3). Catalysed by threonyl-tRNA synthetase: thrS (PQG83_15695).
* L-Tryptophan => L-Tryptophanyl-tRNA(Trp). ATP + L-Tryptophan + tRNA(Trp) <=> AMP + Diphosphate + L-Tryptophanyl-tRNA(Trp) (R03664, EC 6.1.1.2). Catalysed by tryptophanyl-tRNA synthetase: trpS (PQG83_18940).
* L-Valine => L-Valyl-tRNA(Val). ATP + L-Valine + tRNA(Val) <=> AMP + Diphosphate + L-Valyl-tRNA(Val) (R03665, EC 6.1.1.9). Catalysed by valyl-tRNA synthetase: PQG83_04385.
* L-Aspartate => L-Aspartyl-tRNA(Asp). tRNA(Asp) + L-Aspartate + ATP <=> L-Aspartyl-tRNA(Asp) + Diphosphate + AMP (R05577, EC 6.1.1.12). Catalysed by aspartyl-tRNA synthetase: aspS (PQG83_06925).
* L-Glutamate => L-Glutamyl-tRNA(Glu). tRNA(Glu) + L-Glutamate + ATP <=> L-Glutamyl-tRNA(Glu) + Diphosphate + AMP (R05578, EC 6.1.1.17). Catalysed by glutamyl-tRNA synthetase: gltX (PQG83_20200).
* L-Serine => L-Seryl-tRNA(Sec). ATP + L-Serine + tRNA(Sec) <=> AMP + Diphosphate + L-Seryl-tRNA(Sec) (R08218, EC 6.1.1.11). Catalysed by seryl-tRNA synthetase: serS.

Other genes on the map
* PQG83_14910: tRNA-Ala [K14218]
* PQG83_14045: tRNA-Asp [K14221]
* PQG83_20205: tRNA-Gln [K14223]
